A KEGG organism pathway
Organism: Fulvivirga ligni (Prokaryotes > Bacteria > Bacteroidota > Fulvivirga)
Derived from the reference map by orthology, which does not show that the pathway is active here.

[Interactions and regulation (reference wiring, genes placed by orthology)]
LVD16_03450 [acrA] group (LVD16_03450 [acrA], LVD16_16425 [acrA], LVD16_17770 [acrA], LVD16_27220 [acrA]) binds LVD16_16430 [acrB]/LVD16_17775 [acrB]/LVD16_27225 [acrB].
The complex of LVD16_03450 [acrA] group + LVD16_16430 [acrB]/LVD16_17775 [acrB]/LVD16_27225 [acrB] binds LVD16_03190 [tolC] group (LVD16_03190 [tolC], LVD16_03455 [tolC], LVD16_09845 [tolC], LVD16_10720 [tolC], LVD16_15490 [tolC], LVD16_16420 [tolC], LVD16_17780 [tolC], LVD16_21065 [tolC]).
lpxA activates KDO2-lipid A.

[Genes]
LVD16_05525: N-acetylmuramoyl-L-alanine amidase [K01448; EC 3.5.1.28]
LVD16_07230: N-acetylmuramoyl-L-alanine amidase [K01448; EC 3.5.1.28]
LVD16_03450: efflux RND transporter periplasmic adaptor subunit [K03585]
LVD16_16425: efflux RND transporter periplasmic adaptor subunit [K03585]
LVD16_17770: efflux RND transporter periplasmic adaptor subunit [K03585]
LVD16_27220: efflux RND transporter periplasmic adaptor subunit [K03585]
LVD16_16430: efflux RND transporter permease subunit [K18138]
LVD16_17775: efflux RND transporter permease subunit [K18138]
LVD16_27225: efflux RND transporter permease subunit [K18138]
LVD16_03190: TolC family protein [K12340]
LVD16_03455: TolC family protein [K12340]
LVD16_09845: TolC family protein [K12340]
LVD16_10720: TolC family protein [K12340]
LVD16_15490: TolC family protein [K12340]
LVD16_16420: TolC family protein [K12340]
LVD16_17780: TolC family protein [K12340]
LVD16_21065: TolC family protein [K12340]
lpxA (LVD16_08545): acyl-ACP--UDP-N-acetylglucosamine O-acyltransferase [K00677; EC 2.3.1.129]

The pathway described above: Cationic antimicrobial peptide (CAMP) resistance - Fulvivirga ligni
KEGG pathway flw01503
Class: Human Diseases > Drug resistance: antimicrobial
